Complex: Predicted complex GPATCH4-SFSWAP-ZNF624-ZNF92
Organism: Homo sapiens
Complex Portal accession: CPX-23931

Components:
- ZNF92 (Zinc finger protein 92, UniProt Q03936)
- SFSWAP (Splicing factor, suppressor of white-apricot homolog, UniProt Q12872)
- GPATCH4 (G patch domain-containing protein 4, UniProt Q5T3I0)
- ZNF624 (Zinc finger protein 624, UniProt Q9P2J8)

Evidence: machine learning method evidence used in automatic assertion (ECO:0008004)